XMP biosynthesis via de novo pathway in Paramicrobacterium agarici

Class: Purine metabolism. Proteins placed by automatic annotation (unreviewed entries).

Sub-pathway: XMP from IMP
Step 1 of 1: IMP dehydrogenase (EC 1.1.1.205). Genes: guaB (ATJ78_3074, A0A2A9E1M4)
  IMP + NAD(+) + H2O = XMP + NADH + H(+) [RHEA:11708]
